Peptidoglycan recycling in Stackebrandtia albiflava

Class: Cell wall biogenesis. Proteins placed by automatic annotation (unreviewed entries).

Member: anhydro-N-acetylmuramic acid kinase (EC 2.7.1.170). Genes: anmK (LX16_5176, A0A562ULF9)
  1,6-anhydro-N-acetyl-beta-muramate + ATP + H2O = N-acetyl-D-muramate 6-phosphate + ADP + H(+) [RHEA:24952]
